# A6HI38
Organism: Rattus norvegicus (translated from human by orthology)
Identifier: A6HI38

Regulation collected from pathway and interaction resources:
1. D4A5V8 inhibits A6HI38 [HPRD, PhosphoSite, REACH, SIGNOR, Sparser, iPTMnet; PMID 26165839, 12050114, 12151396, 19270514]
2. Mapk1 inhibits A6HI38 [HINT, HPRD, HPRD-phos, Lit-BM-17, PhosphoPoint, PhosphoSite, REACH, SIGNOR, Sparser, iPTMnet; PMID 12050114, 12151396, 20068231, 19270514]
3. Mapk3 (Mitogen-activated protein kinase 3) inhibits A6HI38 [HPRD, PhosphoSite, REACH, RLIMS-P, SIGNOR, Sparser, iPTMnet; PMID 12050114, 12151396, 22252318, 19270514]
4. Smad4 (SMAD family member 4) activates A6HI38 [Cui2007, HPRD, SPIKE, Wang; PMID 11163184, 16189514]
5. Erbb2 acts on A6HI38 [HPRD, PhosphoPoint; PMID 8632892]
6. A6ILF7 represses transcription of A6HI38 [ExTRI, NTNU.Curated; PMID 22378194]
7. Foxp3 regulates transcription of A6HI38 [HTRIdb; PMID 20554955]
8. Rorc induces transcription of A6HI38 [ExTRI, NTNU.Curated; PMID 24307243]
9. Binding partners, no direction known: A0A0G2K483 [HPRD, SPIKE; PMID 16169070, 16713569]; Cnot1 [HINT, IntAct, SPIKE; PMID 18377426, 26496610, 33961781]; Cnot12 [IntAct, SPIKE; PMID 18377426]; Cnot7 [HINT, HPRD, IntAct, Lit-BM-17, SPIKE; PMID 10602502, 19276069, 20595394, 21336257, 33961781, 11429045, 18056425, 18377426, 31515488, 26186194]; Cnot9 [IntAct, SPIKE; PMID 18377426]; Pabpc1 [ELM, HINT, LMPID, Lit-BM-17; PMID 17785442, 18056425, 20595394]; Setdb1 [HPRD, SPIKE; PMID 16169070]; Smad1 [HPRD, SPIKE; PMID 11163184, 16189514]; Smad3 [HPRD, SPIKE; PMID 11163184, 16189514]; Smad5 [HPRD, SPIKE; PMID 11163184, 16189514]